Organism: Ananas comosus
Source: PineappleCyc enzyme list, placed on PMN pathways by enzyme name (computationally predicted pathway/genome database)

Reactions in order:
1. chorismate => prephenate (EC 5.4.99.5)
   enzyme: chorismate mutase, encoded by Aco004874, Aco016937, Aco008205
2. prephenate + L-aspartate <=> L-arogenate + oxaloacetate (EC 2.6.1.78)
   no enzyme is linked to this step in the database
3. prephenate + L-glutamate <=> L-arogenate + 2-oxoglutarate (EC 2.6.1.79)
   no enzyme is linked to this step in the database
   follows step 1
4. L-arogenate + NAD+ => L-tyrosine + CO2 + NADH (EC 1.3.1.43)
   enzyme: arogenate dehydrogenase, encoded by Aco025859, Aco021000, Aco021001, Aco010028
   follows step 2

Genes (7): Aco004874, Aco016937, Aco008205, Aco025859, Aco021000, Aco021001, Aco010028

Pathway name: L-tyrosine biosynthesis III

Identifier: PWY-6120
Pathway class: L-tyrosine Biosynthesis
Expected taxonomic range: Embryophyta; Fungi; Bacteria
References: PMID 12354106, 4206476, 4379953, 15171683, 2590341

Summary (from the reference record of this pathway):
General Background The three aromatic amino acids, L-tryptophan, L-tyrosine, and L-phenylalanine, derived from the common precursor chorismate, are constituents of proteins, and precursors of many plant secondary metabolites. Two steps are required for conversion of prephenate to L-tyrosine: a dehydrogenation/decarboxylation and a transamination. Two possible routes for this conversion are known. In the route described in tyrosine biosynthesis I the decarboxylation occurs first, resulting in the intermediate 4-hydroxyphenylpyruvate, followed by a transamination to L-tyrosine. In the second route, described here, transamination occurs first, resulting in formation of L-arogenate, which is subsequently decarboxylated to L-tyrosine. While the first route has been confirmed in many microorganisms, including E.coli and yeast, some other bacteria, including cyanobacteria, as well as many plants, employ the arogenate route [PMID 4206476, 3298985]. The two routes have been reported to co-exist in many microorganisms. In addition, the 4-hydroxyphenylpyruvate route cannot be completely ruled out for plants based on these facts: 1) early studies detected prephenate dehydrogenase activity in mung bean shoots [PMID 4379953]. 2) the Arabidopsis arogenate dehydrogenase TyrAAT2 presents a weak prephenate dehydrogenase activity [PMID 12354106], even though the high Km for prephenate and low specific activity of prephenate dehydrogenase reaction indicates the reaction is unlikely physiologically significant. Two types of arogenate dehydrogenase are known, that utilze either NADP+ or NAD+. These two types are described by the pathways tyrosine biosynthesis II and tyrosine biosynthesis III, respectively. About This Pathway The two key reactions in this pathway are catalyzed by the enzymes prephenate aminotransferase and arogenate dehydrogenase, respectively. Arogenate is the branch-point and the immediate precursor for the synthesis of both tyrosine and phenylalanine. Arogenate dehydrogenase is the key enzyme channeling arogenate towards tyrosine synthesis. Its activity is strongly feedback inhibited by tyrosine. The Arabidopsis arogenate dehydrogenase [PMID 12354106], as well as the enzyme from the cyanobacterium Synechocystis sp. PCC 6803 [PMID 15171683], are strictly NADP-dependent (see tyrosine biosynthesis II). The enzymes from maize and the actinobacterium Actinoplanes missouriensis [PMID 2590341] are strictly NAD-dependent.
